alpha-Linolenic acid metabolism - Legionella lansingensis
KEGG pathway llg00592
Organism: Legionella lansingensis (Prokaryotes > Bacteria > other Gammaproteobacteria > Legionella)
The steps and any description are KEGG's general ones. This genome's genes are matched to them by orthology.
Class: Metabolism > Lipid metabolism

Reactions
3-Oxo-OPC8-CoA => OPC6-CoA. OPC6-CoA + Acetyl-CoA <=> CoA + 3-Oxo-OPC8-CoA (R07891, EC 2.3.1.16). Catalysed by acetyl-CoA acyltransferase: fadA (44548918_01116).
3-Oxo-OPC6-CoA => OPC4-CoA. OPC4-CoA + Acetyl-CoA <=> CoA + 3-Oxo-OPC6-CoA (R07895, EC 2.3.1.16). Catalysed by acetyl-CoA acyltransferase: fadA.
3-Oxo-OPC4-CoA => (+)-7-Isojasmonic acid CoA. (+)-7-Isojasmonic acid CoA + Acetyl-CoA <=> CoA + 3-Oxo-OPC4-CoA (R07899, EC 2.3.1.16). Catalysed by acetyl-CoA acyltransferase: fadA.
